MapMan bin: Coenzyme metabolism > phylloquinone biosynthesis > multifunctional phylloquinone biosynthesis protein (PHYLLO)
Species: Actinidia chinensis
Database: MapMan bin assignment (PLAZA 5.0)
Identifier: 7.14.3
Parent bin: Coenzyme metabolism > phylloquinone biosynthesis

Genes assigned to this bin (1):
- Actinidia30181
